Organism: Zea mays
Source: MapMan bin assignment (MapMan store resource 537)

Genes assigned to this bin (3):
- LOC100216894 (uncharacterized LOC100216894)
- Zm00001d021485
- LOC100273289 (uncharacterized LOC100273289)

MapMan bin: Vesicle trafficking > endocytic trafficking > ESCRT-mediated sorting > ESCRT-III complex > component VPS24
Identifier: 22.3.1.3.4
Parent bin: Vesicle trafficking > endocytic trafficking > ESCRT-mediated sorting > ESCRT-III complex
